Protein homeostasis > ubiquitin-proteasome system > 26S proteasome > 20S core particle
Brachypodium distachyon, MapMan bin assignment (PLAZA 5.0)

Identifier: 19.2.5.1
Parent bin: Protein homeostasis > ubiquitin-proteasome system > 26S proteasome
Child terms with annotated genes: Protein homeostasis > ubiquitin-proteasome system > 26S proteasome > 20S core particle > alpha-type components (11); Protein homeostasis > ubiquitin-proteasome system > 26S proteasome > 20S core particle > beta-type components (10)

Protein homeostasis > ubiquitin-proteasome system > 26S proteasome > 20S core particle > alpha-type components (11):
LOC100843181, LOC100839843, LOC100823086, LOC100836430, LOC100845272, LOC100843719, LOC100836191, LOC100838471, LOC100832386, LOC100835050, LOC100825853

Protein homeostasis > ubiquitin-proteasome system > 26S proteasome > 20S core particle > beta-type components (10):
- LOC100822862 (proteasome subunit beta type-3)
- LOC100827540 (proteasome subunit beta type-2)
- LOC100830544 (proteasome subunit beta type-6)
- LOC100831014 (proteasome subunit beta type-3)
- LOC100831784 (proteasome subunit beta type-4)
- LOC100832453 (proteasome subunit beta type-7-B)
- LOC100836232 (proteasome subunit beta type-5-A)
- LOC100839896 (proteasome subunit beta type-7-A)
- LOC100841355 (proteasome subunit beta type-1)
- LOC100841686 (proteasome subunit beta type-1)
